NAD biosynthesis in Eubacterium eligens ATCC 27750

Genome GCF_000146185.1 (Clostridia); 7 of 9 orthologous groups present.

- NadB, Aspartate oxidase (COG0029; EC 1.4.3.16): EUBELI_RS06925 (WP_041688678.1, 441 aa)
  L-aspartate + O2 = iminosuccinate + H2O2
- NadA, Quinolinate synthase (COG0379; EC 2.5.1.72): EUBELI_RS06930 (WP_012739659.1, 301 aa)
  iminosuccinate + dihydroxyacetone phosphate = quinolinate + phosphate + 2 H2O + H(+)
- NadC, Nicotinate-nucleotide pyrophosphorylase (COG0157; EC 2.4.2.19): EUBELI_RS06920 (WP_012739657.1, 286 aa)
  nicotinate beta-D-ribonucleotide + CO2 + diphosphate = quinolinate + 5-phospho-alpha-D-ribose 1-diphosphate + 2 H(+)
- PncB, Nicotinate phosphoribosyltransferase (COG1488; EC 6.3.4.21): EUBELI_RS00805 (WP_041687865.1, 483 aa)
  5-phospho-alpha-D-ribose 1-diphosphate + nicotinate + ATP + H2O = nicotinate beta-D-ribonucleotide + ADP + phosphate + diphosphate
- NadD, Nicotinate mononucleotide adenylyltransferase (COG1057; EC 2.7.7.18): EUBELI_RS04880 (WP_012739248.1, 202 aa)
  nicotinate beta-D-ribonucleotide + ATP + H(+) = deamido-NAD(+) + diphosphate
- NadE, NAD+ synthase (COG0171; EC 6.3.1.5): EUBELI_RS06250 (WP_012739521.1, 659 aa)
  deamido-NAD(+) + NH4(+) + ATP = AMP + diphosphate + NAD(+) + H(+)
- PncC, Nicotinamide mononucleotide deamidase (COG1546; EC 3.5.1.42): EUBELI_RS05435 (WP_012739357.1, 162 aa)
  beta-nicotinamide D-ribonucleotide + H2O = nicotinate beta-D-ribonucleotide + NH4(+)
Not found in this genome: NadR (COG1056), NadR3 (COG3172)
